Transport, Inner Membrane in Pseudophaeobacter arcticus DSM 23566
Subsystem of EMBL GEMs Pseudophaeobacter arcticus DSM 23566, a genome-scale metabolic model of Pseudophaeobacter arcticus DSM 23566. It holds 120 reactions and 83 genes.
The model file names no subsystems; reactions are grouped by the subsystem or pathway that their identifiers have in BiGG, VMH, KEGG or MetaCyc, so a group may be only a fragment of its pathway.

1. 1,2 diacylglycerol transport via flipping (periplasm to cytoplasm, n-C14:1)
   1,2-Diacyl-sn-glycerol (ditetradec-7-enoyl, n-C14:1) [periplasm] -> 1,2-Diacyl-sn-glycerol (ditetradec-7-enoyl, n-C14:1) [cytosol]

2. 1,2 diacylglycerol transport via flipping (periplasm to cytoplasm, n-C16:1)
   1,2-Diacyl-sn-glycerol (dihexadec-9-enoyl, n-C16:1) [periplasm] -> 1,2-Diacyl-sn-glycerol (dihexadec-9-enoyl, n-C16:1) [cytosol]

3. 1,2 diacylglycerol transport via flipping (periplasm to cytoplasm, n-C18:1)
   1,2-Diacyl-sn-glycerol (dioctadec-11-enoyl, n-C18:1) [periplasm] -> 1,2-Diacyl-sn-glycerol (dioctadec-11-enoyl, n-C18:1) [cytosol]

4. 2-Acyl-sn-glycero-3-phosphoethanolamine (n-C14:1) transporter via facilitated diffusion (periplasm)
   2-Acyl-sn-glycero-3-phosphoethanolamine (n-C14:1) [periplasm] -> 2-Acyl-sn-glycero-3-phosphoethanolamine (n-C14:1) [cytosol]

5. DHCINM transport via diffusion   periplasm
   3,4-Dihydroxy-trans-cinnamate [periplasm] <-> 3,4-Dihydroxy-trans-cinnamate [cytosol]

6. H+/Isovalerate symport (periplasm)
   H+ [periplasm] + 3-Methylbutanoic acid [periplasm] -> H+ [cytosol] + 3-Methylbutanoic acid [cytosol]
   Genes: WP_027239967.1

7. Na+/Isovalerate symport (periplasm)
   Sodium [periplasm] + 3-Methylbutanoic acid [periplasm] -> Sodium [cytosol] + 3-Methylbutanoic acid [cytosol]
   Genes: WP_027239967.1

8. 4-hydroxybenzoaldehyde transport in via proton symport  (periplasm)
   H+ [periplasm] + 4-Hydroxybenzaldehyde [periplasm] -> H+ [cytosol] + 4-Hydroxybenzaldehyde [cytosol]

9. 4 hydroxyphenylacetate transport in via proton symport periplasm
   H+ [periplasm] + 4-Hydroxyphenylacetate [periplasm] -> H+ [cytosol] + 4-Hydroxyphenylacetate [cytosol]
   Genes: WP_036784445.1

10. Acetate reversible transport via proton symport (periplasm)
   Acetate [periplasm] + H+ [periplasm] <-> Acetate [cytosol] + H+ [cytosol]
   Genes: WP_027239967.1

11. Na+/Acetate symport (periplasm)
   Acetate [periplasm] + Sodium [periplasm] <-> Acetate [cytosol] + Sodium [cytosol]
   Genes: WP_027239967.1

12. Adenosine transport in via proton symport (periplasm)
   Adenosine [periplasm] + H+ [periplasm] <-> Adenosine [cytosol] + H+ [cytosol]

13. D-alanyl-D-alanine (DalaDala) transport via ABC system (periplasm)
   ATP [cytosol] + H2O [cytosol] + D-Alanyl-D-alanine [periplasm] -> ADP [cytosol] + D-Alanyl-D-alanine [cytosol] + H+ [cytosol] + Phosphate [cytosol]
   Genes: (WP_027239596.1 and WP_027239597.1 and WP_027239598.1 and WP_027239599.1 and WP_027239600.1) or (WP_027239597.1 and WP_027239598.1 and WP_027239599.1 and WP_027239600.1 and WP_027242332.1)

14. Arsenite transporter via sodium antiport (periplasm)
   Arsenite [cytosol] + Sodium [periplasm] -> Sodium [cytosol] + Arsenite [periplasm]
   Genes: WP_027238400.1

15. L-aspartate transport via ABC system (periplasm), EC 3.6.3.21
   ATP [cytosol] + H2O [cytosol] + L-Aspartate [periplasm] -> ADP [cytosol] + L-Aspartate [cytosol] + H+ [cytosol] + Phosphate [cytosol]
   Genes: WP_027241721.1 and WP_027241722.1 and WP_027241723.1 and WP_027241724.1

16. Butanol transport via proton symport (periplasm)
   H+ [periplasm] + Butanol [periplasm] <-> H+ [cytosol] + Butanol [cytosol]

17. Butyrate transport via proton symport, reversible (periplasm)
   Butyrate (n-C4:0) [periplasm] + H+ [periplasm] <-> Butyrate (n-C4:0) [cytosol] + H+ [cytosol]
   Genes: WP_027239967.1

18. Butyrate transport via sodium symport (periplasm)
   Butyrate (n-C4:0) [periplasm] + Sodium [periplasm] -> Butyrate (n-C4:0) [cytosol] + Sodium [cytosol]
   Genes: WP_027239967.1

19. Benzaldehyde transport in via proton symport (periplasm)
   H+ [periplasm] + Benzaldehyde [periplasm] -> H+ [cytosol] + Benzaldehyde [cytosol]

20. Benzoate transport in via proton symport (periplasm)
   H+ [periplasm] + Benzoate [periplasm] -> H+ [cytosol] + Benzoate [cytosol]
   Genes: WP_027242390.1

21. L-Cysteinylglycine (Cys-Gly) transport via ABC system (periplasm)
   ATP [cytosol] + H2O [cytosol] + Cys-Gly [periplasm] -> ADP [cytosol] + Cys-Gly [cytosol] + H+ [cytosol] + Phosphate [cytosol]
   Genes: (WP_027239596.1 and WP_027239597.1 and WP_027239598.1 and WP_027239599.1 and WP_027239600.1) or (WP_027239597.1 and WP_027239598.1 and WP_027239599.1 and WP_027239600.1 and WP_027242332.1)

22. Choline transport via proton symport (periplasm)
   Choline [periplasm] + H+ [periplasm] -> Choline [cytosol] + H+ [cytosol]
   Genes: WP_027240359.1

23. CO2 transporter via diffusion (periplasm)
   CO2 [periplasm] <-> CO2 [cytosol]
   Genes: none (spontaneous)

24. Conyferyl alcohol transport via diffusion   periplasm
   Coniferol [periplasm] <-> Coniferol [cytosol]

25. Cytidine transport in via proton symport (periplasm)
   Cytidine [periplasm] + H+ [periplasm] <-> Cytidine [cytosol] + H+ [cytosol]

26. D-alanine transport in via proton symport (periplasm)
   D-Alanine [periplasm] + H+ [periplasm] -> D-Alanine [cytosol] + H+ [cytosol]

27. D-lactate transport via proton symport (periplasm)
   H+ [periplasm] + D-Lactate [periplasm] <-> H+ [cytosol] + D-Lactate [cytosol]
   Genes: WP_027239286.1

28. Ethanol reversible transport via diffusion (periplasm)
   Ethanol [periplasm] <-> Ethanol [cytosol]
   Genes: none (spontaneous)

29. Enterochelin transport2 via ABC system periplasm
   ATP [cytosol] + Enterochelin [cytosol] + H2O [cytosol] -> ADP [cytosol] + H+ [cytosol] + Phosphate [cytosol] + Enterochelin [periplasm]
   Genes: WP_027241804.1 or WP_027242371.1

30. Formamide transport
   Formamide [cytosol] <-> Formamide [periplasm]

31. Sn-glycerol-3-phosphocholine transport via ABC system (periplasm)
   ATP [cytosol] + H2O [cytosol] + Sn-Glycero-3-phosphocholine [periplasm] -> ADP [cytosol] + Sn-Glycero-3-phosphocholine [cytosol] + H+ [cytosol] + Phosphate [cytosol]
   Genes: WP_027239602.1 and WP_027239603.1 and WP_027239604.1 and WP_027239605.1

32. Sn-glycerol-3-phosphoethanolamine transport via ABC system (periplasm)
   ATP [cytosol] + H2O [cytosol] + Sn-Glycero-3-phosphoethanolamine [periplasm] -> ADP [cytosol] + Sn-Glycero-3-phosphoethanolamine [cytosol] + H+ [cytosol] + Phosphate [cytosol]
   Genes: WP_027239602.1 and WP_027239603.1 and WP_027239604.1 and WP_027239605.1

33. Sn-glycerol-3-phosphoglycerol transport via ABC system (periplasm)
   ATP [cytosol] + H2O [cytosol] + Glycerophosphoglycerol [periplasm] -> ADP [cytosol] + Glycerophosphoglycerol [cytosol] + H+ [cytosol] + Phosphate [cytosol]
   Genes: WP_027239602.1 and WP_027239603.1 and WP_027239604.1 and WP_027239605.1

34. D-glucose transport via ABC system (periplasm), EC 3.6.3.17
   ATP [cytosol] + H2O [cytosol] + D-Glucose [periplasm] -> ADP [cytosol] + D-Glucose [cytosol] + H+ [cytosol] + Phosphate [cytosol]
   Genes: WP_027239615.1 and WP_027239616.1 and WP_027239617.1 and WP_027239618.1

35. L-glutamate transport via ABC system (periplasm), EC 3.6.3.21
   ATP [cytosol] + H2O [cytosol] + L-Glutamate [periplasm] -> ADP [cytosol] + L-Glutamate [cytosol] + H+ [cytosol] + Phosphate [cytosol]
   Genes: WP_027241721.1 and WP_027241722.1 and WP_027241723.1 and WP_027241724.1

36. Sn-Glycerol 2-phosphate transport via ABC system (periplasm)
   ATP [cytosol] + H2O [cytosol] + Glycerol 2-phosphate [periplasm] -> ADP [cytosol] + Glycerol 2-phosphate [cytosol] + H+ [cytosol] + Phosphate [cytosol]
   Genes: WP_027239602.1 and WP_027239603.1 and WP_027239604.1 and WP_027239605.1

37. Sn-Glycerol 3-phosphate transport via ABC system (periplasm), EC 3.6.3.20
   ATP [cytosol] + H2O [cytosol] + Glycerol 3-phosphate [periplasm] -> ADP [cytosol] + Glycerol 3-phosphate [cytosol] + H+ [cytosol] + Phosphate [cytosol]
   Genes: WP_027239602.1 and WP_027239603.1 and WP_027239604.1 and WP_027239605.1

38. Glycolate transport via proton symport, reversible (periplasm)
   Glycolate [periplasm] + H+ [periplasm] <-> Glycolate [cytosol] + H+ [cytosol]
   Genes: WP_027239286.1

39. Glycerol transport via channel (periplasm)
   Glycerol [cytosol] <-> Glycerol [periplasm]
   Genes: none (spontaneous)

40. Guanosine transport in via proton symport (periplasm)
   Guanosine [periplasm] + H+ [periplasm] -> Guanosine [cytosol] + H+ [cytosol]

41. H2O transport via diffusion (periplasm)
   H2O [periplasm] <-> H2O [cytosol]
   Genes: none (spontaneous)

42. H2s transport (periplasm)
   Hydrogen sulfide [cytosol] -> Hydrogen sulfide [periplasm]
   Genes: none (spontaneous)

43. Hexanoate transport via proton symport, reversible (periplasm)
   H+ [periplasm] + Hexanoate (n-C6:0) [periplasm] <-> H+ [cytosol] + Hexanoate (n-C6:0) [cytosol]

44. L-histidine transport via ABC system (periplasm), EC 3.6.3.21
   ATP [cytosol] + H2O [cytosol] + L-Histidine [periplasm] -> ADP [cytosol] + H+ [cytosol] + L-Histidine [cytosol] + Phosphate [cytosol]
   Genes: (WP_027240128.1 and WP_027240130.1) or (WP_027241721.1 and WP_027241722.1 and WP_027241723.1 and WP_027241724.1)

45. L-isoleucine transport via ABC system (periplasm)
   ATP [cytosol] + H2O [cytosol] + L-Isoleucine [periplasm] -> ADP [cytosol] + H+ [cytosol] + L-Isoleucine [cytosol] + Phosphate [cytosol]
   Genes: (WP_027241721.1 and WP_027241722.1 and WP_027241723.1 and WP_027241724.1) or (WP_027238392.1 and WP_027238513.1 and WP_027238747.1 and WP_027239183.1 and WP_036784113.1) or (WP_027238513.1 and WP_027238747.1 and WP_027239185.1 and WP_027241922.1 and WP_027242419.1) or (WP_027239183.1 and WP_027239184.1 and WP_027239186.1 and WP_027239188.1 and WP_036784113.1)

46. KDO(2)-lipid IV A transport via ABC system (periplasm)
   ATP [cytosol] + H2O [cytosol] + KDO(2)-lipid IV(A) [cytosol] -> ADP [cytosol] + H+ [cytosol] + Phosphate [cytosol] + KDO(2)-lipid IV(A) [periplasm]
   Genes: WP_027240914.1 or WP_027242141.1

47. L-leucine transport via ABC system (periplasm)
   ATP [cytosol] + H2O [cytosol] + L-Leucine [periplasm] -> ADP [cytosol] + H+ [cytosol] + L-Leucine [cytosol] + Phosphate [cytosol]
   Genes: (WP_027238513.1 and WP_027241920.1 and WP_027241922.1 and WP_036784113.1) or (WP_027241721.1 and WP_027241722.1 and WP_027241723.1 and WP_027241724.1) or (WP_027238392.1 and WP_027238513.1 and WP_027238747.1 and WP_027239183.1 and WP_036784113.1) or (WP_027238513.1 and WP_027238747.1 and WP_027239185.1 and WP_027241922.1 and WP_027242419.1) or (WP_027239183.1 and WP_027239184.1 and WP_027239186.1 and WP_027239188.1 and WP_036784113.1)

48. Methanol reversible transport via diffusion (periplasm)
   Methanol [periplasm] <-> Methanol [cytosol]
   Genes: none (spontaneous)

49. L-methionine transport via ABC system (periplasm)
   ATP [cytosol] + H2O [cytosol] + L-Methionine [periplasm] -> ADP [cytosol] + H+ [cytosol] + L-Methionine [cytosol] + Phosphate [cytosol]
   Genes: (WP_027241295.1 and WP_027241847.1) or (WP_027241721.1 and WP_027241722.1 and WP_027241723.1 and WP_027241724.1)

50. Manganese (Mn+2) transport in via proton symport (periplasm)
   H+ [periplasm] + Mn2+ [periplasm] -> H+ [cytosol] + Mn2+ [cytosol]
   Genes: WP_027239448.1

51. Ornithine transport via ABC system (periplasm), EC 3.6.3.21
   ATP [cytosol] + H2O [cytosol] + Ornithine [periplasm] -> ADP [cytosol] + H+ [cytosol] + Ornithine [cytosol] + Phosphate [cytosol]
   Genes: WP_027240726.1 and WP_027241173.1 and WP_051361094.1

52. Oxalate:Formate antiporter (periplasm)
   Formate [cytosol] + Oxalate [periplasm] <-> Oxalate [cytosol] + Formate [periplasm]

53. Phosphatidate transport via ABC system (n-C12:0, periplasm)
   ATP [cytosol] + H2O [cytosol] + 1,2-didodecanoyl-sn-glycerol 3-phosphate [cytosol] -> ADP [cytosol] + H+ [cytosol] + Phosphate [cytosol] + 1,2-didodecanoyl-sn-glycerol 3-phosphate [periplasm]
   Genes: WP_027240032.1 or WP_027240914.1 or WP_027242141.1

54. Phosphatidate transport via ABC system (n-C14:0, periplasm)
   ATP [cytosol] + H2O [cytosol] + 1,2-ditetradecanoyl-sn-glycerol 3-phosphate [cytosol] -> ADP [cytosol] + H+ [cytosol] + Phosphate [cytosol] + 1,2-ditetradecanoyl-sn-glycerol 3-phosphate [periplasm]
   Genes: WP_027240032.1 or WP_027240914.1 or WP_027242141.1

55. Phosphatidate transport via ABC system (n-C14:1, periplasm)
   ATP [cytosol] + H2O [cytosol] + 1,2-ditetradec-7-enoyl-sn-glycerol 3-phosphate [cytosol] -> ADP [cytosol] + H+ [cytosol] + Phosphate [cytosol] + 1,2-ditetradec-7-enoyl-sn-glycerol 3-phosphate [periplasm]
   Genes: WP_027240032.1 or WP_027240914.1 or WP_027242141.1

56. Phosphatidate transport via ABC system (n-C16:0, periplasm)
   ATP [cytosol] + H2O [cytosol] + 1,2-dihexadecanoyl-sn-glycerol 3-phosphate [cytosol] -> ADP [cytosol] + H+ [cytosol] + Phosphate [cytosol] + 1,2-dihexadecanoyl-sn-glycerol 3-phosphate [periplasm]
   Genes: WP_027240032.1 or WP_027240914.1 or WP_027242141.1

57. Phosphatidate transport via ABC system (n-C16:1, periplasm)
   ATP [cytosol] + H2O [cytosol] + 1,2-dihexadec-9-enoyl-sn-glycerol 3-phosphate [cytosol] -> ADP [cytosol] + H+ [cytosol] + Phosphate [cytosol] + 1,2-dihexadec-9-enoyl-sn-glycerol 3-phosphate [periplasm]
   Genes: WP_027240032.1 or WP_027240914.1 or WP_027242141.1

58. Phosphatidate transport via ABC system (n-C18:0, periplasm)
   ATP [cytosol] + H2O [cytosol] + 1,2-dioctadecanoyl-sn-glycerol 3-phosphate [cytosol] -> ADP [cytosol] + H+ [cytosol] + Phosphate [cytosol] + 1,2-dioctadecanoyl-sn-glycerol 3-phosphate [periplasm]
   Genes: WP_027240032.1 or WP_027240914.1 or WP_027242141.1

59. Phosphatidate transport via ABC system (n-C18:1, periplasm)
   ATP [cytosol] + H2O [cytosol] + 1,2-dioctadec-11-enoyl-sn-glycerol 3-phosphate [cytosol] -> ADP [cytosol] + H+ [cytosol] + Phosphate [cytosol] + 1,2-dioctadec-11-enoyl-sn-glycerol 3-phosphate [periplasm]
   Genes: WP_027240032.1 or WP_027240914.1 or WP_027242141.1

60. Phosphatidylethanolamine transport via ABC system (n-C12:0, periplasm)
   ATP [cytosol] + H2O [cytosol] + Phosphatidylethanolamine (didodecanoyl, n-C12:0) [cytosol] -> ADP [cytosol] + H+ [cytosol] + Phosphate [cytosol] + Phosphatidylethanolamine (didodecanoyl, n-C12:0) [periplasm]
   Genes: WP_027240032.1 or WP_027240914.1 or WP_027242141.1

61. Phosphatidylethanolamine transport via ABC system (n-C14:0, periplasm)
   ATP [cytosol] + H2O [cytosol] + Phosphatidylethanolamine (ditetradecanoyl, n-C14:0) [cytosol] -> ADP [cytosol] + H+ [cytosol] + Phosphate [cytosol] + Phosphatidylethanolamine (ditetradecanoyl, n-C14:0) [periplasm]
   Genes: WP_027240032.1 or WP_027240914.1 or WP_027242141.1

62. Phosphatidylethanolamine transport via ABC system (n-C14:1, periplasm)
   ATP [cytosol] + H2O [cytosol] + Phosphatidylethanolamine (ditetradec-7-enoyl, n-C14:1) [cytosol] -> ADP [cytosol] + H+ [cytosol] + Phosphate [cytosol] + Phosphatidylethanolamine (ditetradec-7-enoyl, n-C14:1) [periplasm]
   Genes: WP_027240032.1 or WP_027240914.1 or WP_027242141.1

63. Phosphatidylethanolamine transport via ABC system (n-C16:0, periplasm)
   ATP [cytosol] + H2O [cytosol] + Phosphatidylethanolamine (dihexadecanoyl, n-C16:0) [cytosol] -> ADP [cytosol] + H+ [cytosol] + Phosphate [cytosol] + Phosphatidylethanolamine (dihexadecanoyl, n-C16:0) [periplasm]
   Genes: WP_027240032.1 or WP_027240914.1 or WP_027242141.1

64. Phosphatidylethanolamine transport via ABC system (n-C16:1, periplasm)
   ATP [cytosol] + H2O [cytosol] + Phosphatidylethanolamine (dihexadec-9enoyl, n-C16:1) [cytosol] -> ADP [cytosol] + H+ [cytosol] + Phosphate [cytosol] + Phosphatidylethanolamine (dihexadec-9enoyl, n-C16:1) [periplasm]
   Genes: WP_027240032.1 or WP_027240914.1 or WP_027242141.1

65. Phosphatidylethanolamine transport via ABC system (n-C18:0, periplasm)
   ATP [cytosol] + H2O [cytosol] + Phosphatidylethanolamine (dioctadecanoyl, n-C18:0) [cytosol] -> ADP [cytosol] + H+ [cytosol] + Phosphate [cytosol] + Phosphatidylethanolamine (dioctadecanoyl, n-C18:0) [periplasm]
   Genes: WP_027240032.1 or WP_027240914.1 or WP_027242141.1

66. Phosphatidylethanolamine transport via ABC system (n-C18:1, periplasm)
   ATP [cytosol] + H2O [cytosol] + Phosphatidylethanolamine (dioctadec-11-enoyl, n-C18:1) [cytosol] -> ADP [cytosol] + H+ [cytosol] + Phosphate [cytosol] + Phosphatidylethanolamine (dioctadec-11-enoyl, n-C18:1) [periplasm]
   Genes: WP_027240032.1 or WP_027240914.1 or WP_027242141.1

67. Phosphatidylglycerol transport via ABC system (n-C12:0, periplasm)
   ATP [cytosol] + H2O [cytosol] + Phosphatidylglycerol (didodecanoyl, n-C12:0) [cytosol] -> ADP [cytosol] + H+ [cytosol] + Phosphate [cytosol] + Phosphatidylglycerol (didodecanoyl, n-C12:0) [periplasm]
   Genes: WP_027240032.1 or WP_027240914.1 or WP_027242141.1

68. Phosphatidylglycerol transport via ABC system (n-C14:0, periplasm)
   ATP [cytosol] + H2O [cytosol] + Phosphatidylglycerol (ditetradecanoyl, n-C14:0) [cytosol] -> ADP [cytosol] + H+ [cytosol] + Phosphate [cytosol] + Phosphatidylglycerol (ditetradecanoyl, n-C14:0) [periplasm]
   Genes: WP_027240032.1 or WP_027240914.1 or WP_027242141.1

69. Phosphatidylglycerol transport via ABC system (n-C14:1, periplasm)
   ATP [cytosol] + H2O [cytosol] + Phosphatidylglycerol (ditetradec-7-enoyl, n-C14:1) [cytosol] -> ADP [cytosol] + H+ [cytosol] + Phosphate [cytosol] + Phosphatidylglycerol (ditetradec-7-enoyl, n-C14:1) [periplasm]
   Genes: WP_027240032.1 or WP_027240914.1 or WP_027242141.1

70. Phosphatidylglycerol transport via ABC system (n-C16:0, periplasm)
   ATP [cytosol] + H2O [cytosol] + Phosphatidylglycerol (dihexadecanoyl, n-C16:0) [cytosol] -> ADP [cytosol] + H+ [cytosol] + Phosphate [cytosol] + Phosphatidylglycerol (dihexadecanoyl, n-C16:0) [periplasm]
   Genes: WP_027240032.1 or WP_027240914.1 or WP_027242141.1

71. Phosphatidylglycerol transport via ABC system (n-C16:1, periplasm)
   ATP [cytosol] + H2O [cytosol] + Phosphatidylglycerol (dihexadec-9-enoyl, n-C16:1) [cytosol] -> ADP [cytosol] + H+ [cytosol] + Phosphate [cytosol] + Phosphatidylglycerol (dihexadec-9-enoyl, n-C16:1) [periplasm]
   Genes: WP_027240032.1 or WP_027240914.1 or WP_027242141.1

72. Phosphatidylglycerol transport via ABC system (n-C18:0, periplasm)
   ATP [cytosol] + H2O [cytosol] + Phosphatidylglycerol (dioctadecanoyl, n-C18:0) [cytosol] -> ADP [cytosol] + H+ [cytosol] + Phosphate [cytosol] + Phosphatidylglycerol (dioctadecanoyl, n-C18:0) [periplasm]
   Genes: WP_027240032.1 or WP_027240914.1 or WP_027242141.1

73. Phosphatidylglycerol transport via ABC system (n-C18:1, periplasm)
   ATP [cytosol] + H2O [cytosol] + Phosphatidylglycerol (dioctadec-11-enoyl, n-C18:1) [cytosol] -> ADP [cytosol] + H+ [cytosol] + Phosphate [cytosol] + Phosphatidylglycerol (dioctadec-11-enoyl, n-C18:1) [periplasm]
   Genes: WP_027240032.1 or WP_027240914.1 or WP_027242141.1

74. Phosphatidylglycerophosphate transport via ABC system (n-C12:0, periplasm)
   ATP [cytosol] + H2O [cytosol] + Phosphatidylglycerophosphate (didodecanoyl, n-C12:0) [cytosol] -> ADP [cytosol] + H+ [cytosol] + Phosphate [cytosol] + Phosphatidylglycerophosphate (didodecanoyl, n-C12:0) [periplasm]
   Genes: WP_027240032.1 or WP_027240914.1 or WP_027242141.1

75. Phosphatidylglycerophosphate transport via ABC system (n-C14:0, periplasm)
   ATP [cytosol] + H2O [cytosol] + Phosphatidylglycerophosphate (ditetradecanoyl, n-C14:0) [cytosol] -> ADP [cytosol] + H+ [cytosol] + Phosphate [cytosol] + Phosphatidylglycerophosphate (ditetradecanoyl, n-C14:0) [periplasm]
   Genes: WP_027240032.1 or WP_027240914.1 or WP_027242141.1

76. Phosphatidylglycerophosphate transport via ABC system (n-C14:1, periplasm)
   ATP [cytosol] + H2O [cytosol] + Phosphatidylglycerophosphate (ditetradec-7-enoyl, n-C14:1) [cytosol] -> ADP [cytosol] + H+ [cytosol] + Phosphate [cytosol] + Phosphatidylglycerophosphate (ditetradec-7-enoyl, n-C14:1) [periplasm]
   Genes: WP_027240032.1 or WP_027240914.1 or WP_027242141.1

77. Phosphatidylglycerophosphate transport via ABC system (n-C16:0, periplasm)
   ATP [cytosol] + H2O [cytosol] + Phosphatidylglycerophosphate (dihexadecanoyl, n-C16:0) [cytosol] -> ADP [cytosol] + H+ [cytosol] + Phosphate [cytosol] + Phosphatidylglycerophosphate (dihexadecanoyl, n-C16:0) [periplasm]
   Genes: WP_027240032.1 or WP_027240914.1 or WP_027242141.1

78. Phosphatidylglycerophosphate transport via ABC system (n-C16:1, periplasm)
   ATP [cytosol] + H2O [cytosol] + Phosphatidylglycerophosphate (dihexadec-9-enoyl, n-C16:1) [cytosol] -> ADP [cytosol] + H+ [cytosol] + Phosphate [cytosol] + Phosphatidylglycerophosphate (dihexadec-9-enoyl, n-C16:1) [periplasm]
   Genes: WP_027240032.1 or WP_027240914.1 or WP_027242141.1

79. Phosphatidylglycerophosphate transport via ABC system (n-C18:0, periplasm)
   ATP [cytosol] + H2O [cytosol] + Phosphatidylglycerophosphate (dioctadecanoyl, n-C18:0) [cytosol] -> ADP [cytosol] + H+ [cytosol] + Phosphate [cytosol] + Phosphatidylglycerophosphate (dioctadecanoyl, n-C18:0) [periplasm]
   Genes: WP_027240032.1 or WP_027240914.1 or WP_027242141.1

80. Phosphatidylglycerophosphate transport via ABC system (n-C18:1, periplasm)
   ATP [cytosol] + H2O [cytosol] + Phosphatidylglycerophosphate (dioctadec-11-enoyl, n-C18:1) [cytosol] -> ADP [cytosol] + H+ [cytosol] + Phosphate [cytosol] + Phosphatidylglycerophosphate (dioctadec-11-enoyl, n-C18:1) [periplasm]
   Genes: WP_027240032.1 or WP_027240914.1 or WP_027242141.1

81. Phosphate transport in via three Na+ symporter (periplasm)
   3 Sodium [periplasm] + Phosphate [periplasm] -> 3 Sodium [cytosol] + Phosphate [cytosol]
   Genes: WP_027242426.1

82. H+/Propionate symporter (periplasm)
   H+ [periplasm] + Propionate (n-C3:0) [periplasm] -> H+ [cytosol] + Propionate (n-C3:0) [cytosol]
   Genes: WP_027239967.1

83. Na+/Propionate symporter (periplasm)
   Sodium [periplasm] + Propionate (n-C3:0) [periplasm] -> Sodium [cytosol] + Propionate (n-C3:0) [cytosol]
   Genes: WP_027239967.1

84. L-proline transport via ABC system (periplasm)
   ATP [cytosol] + H2O [cytosol] + L-Proline [periplasm] -> ADP [cytosol] + H+ [cytosol] + Phosphate [cytosol] + L-Proline [cytosol]
   Genes: WP_027241721.1 and WP_027241722.1 and WP_027241723.1 and WP_027241724.1

85. L-proline reversible transport via proton symport (periplasm)
   H+ [periplasm] + L-Proline [periplasm] <-> H+ [cytosol] + L-Proline [cytosol]

86. L-Prolinylglycine (Pro-Gly) transport via ABC system (periplasm)
   ATP [cytosol] + H2O [cytosol] + L-Prolinylglycine [periplasm] -> ADP [cytosol] + H+ [cytosol] + Phosphate [cytosol] + L-Prolinylglycine [cytosol]
   Genes: (WP_027239596.1 and WP_027239597.1 and WP_027239598.1 and WP_027239599.1 and WP_027239600.1) or (WP_027239597.1 and WP_027239598.1 and WP_027239599.1 and WP_027239600.1 and WP_027242332.1)

87. Putrescine transport via ABC system (periplasm), EC 3.6.3.31
   ATP [cytosol] + H2O [cytosol] + Putrescine [periplasm] -> ADP [cytosol] + H+ [cytosol] + Phosphate [cytosol] + Putrescine [cytosol]
   Genes: WP_027242023.1 or (WP_027238372.1 and WP_027242024.1 and WP_027242027.1 and WP_027242028.1) or (WP_027238372.1 and WP_027242026.1 and WP_027242027.1 and WP_027242028.1) or (WP_027238373.1 and WP_027239877.1 and WP_027239878.1 and WP_036784699.1) or (WP_027238373.1 and WP_027239877.1 and WP_027239878.1 and WP_084300651.1) or (WP_027238373.1 and WP_027239877.1 and WP_036784699.1 and WP_036785518.1) or (WP_027242026.1 and WP_027242027.1 and WP_027242028.1 and WP_027242029.1)

88. Pyruvate reversible transport via proton symport (periplasm)
   H+ [periplasm] + Pyruvate [periplasm] <-> H+ [cytosol] + Pyruvate [cytosol]
   Genes: WP_027239967.1

89. Pyruvate transport via sodium symport
   Sodium [periplasm] + Pyruvate [periplasm] -> Sodium [cytosol] + Pyruvate [cytosol]
   Genes: WP_027239967.1

90. Salmochelin S4 transport via ABC system periplasm
   ATP [cytosol] + H2O [cytosol] + Salmochelin-S4 [cytosol] -> ADP [cytosol] + H+ [cytosol] + Phosphate [cytosol] + Salmochelin-S4 [periplasm]
   Genes: WP_027241804.1 or WP_027242371.1

91. D Tartrate facilitated transport periplasm
   D-tartrate [periplasm] <-> D-tartrate [cytosol]

92. Taurine transport via ABC system (periplasm), EC 3.6.3.36
   ATP [cytosol] + H2O [cytosol] + Taurine [periplasm] -> ADP [cytosol] + H+ [cytosol] + Phosphate [cytosol] + Taurine [cytosol]

93. L-threonine transport via ABC system (periplasm)
   ATP [cytosol] + H2O [cytosol] + L-Threonine [periplasm] -> ADP [cytosol] + H+ [cytosol] + Phosphate [cytosol] + L-Threonine [cytosol]
   Genes: (WP_027238392.1 and WP_027238513.1 and WP_027238747.1 and WP_027239183.1 and WP_036784113.1) or (WP_027238513.1 and WP_027238747.1 and WP_027239185.1 and WP_027241922.1 and WP_027242419.1)

94. L-tyrosine reversible transport via proton symport (periplasm)
   H+ [periplasm] + L-Tyrosine [periplasm] <-> H+ [cytosol] + L-Tyrosine [cytosol]
   Genes: WP_027241536.1

95. UHBZ1t LPAREN pp RPAREN
   H+ [periplasm] + 4-Hydroxybenzoate [periplasm] <-> 4-Hydroxybenzoate [cytosol] + H+ [cytosol]

96. Uridine transport in via proton symport (periplasm)
   H+ [periplasm] + Uridine [periplasm] <-> H+ [cytosol] + Uridine [cytosol]

97. L-valine transport via ABC system (periplasm)
   ATP [cytosol] + H2O [cytosol] + L-Valine [periplasm] -> ADP [cytosol] + H+ [cytosol] + Phosphate [cytosol] + L-Valine [cytosol]
   Genes: (WP_027241721.1 and WP_027241722.1 and WP_027241723.1 and WP_027241724.1) or (WP_027238392.1 and WP_027238513.1 and WP_027238747.1 and WP_027239183.1 and WP_036784113.1) or (WP_027238513.1 and WP_027238747.1 and WP_027239185.1 and WP_027241922.1 and WP_027242419.1) or (WP_027239183.1 and WP_027239184.1 and WP_027239186.1 and WP_027239188.1 and WP_036784113.1)

98. L-arabinose transport via proton symport (periplasm)
   L-Arabinose [periplasm] + H+ [periplasm] <-> L-Arabinose [cytosol] + H+ [cytosol]
   Genes: WP_027240179.1

99. L-arabinose transport via proton antiport (periplasm)
   L-Arabinose [cytosol] + H+ [periplasm] -> H+ [cytosol] + L-Arabinose [periplasm]
   Genes: WP_027240644.1 or WP_027241248.1

100. L-arginine transport via ABC system (periplasm), EC 3.6.3.21
   ATP [cytosol] + H2O [cytosol] + L-Arginine [periplasm] -> ADP [cytosol] + L-Arginine [cytosol] + H+ [cytosol] + Phosphate [cytosol]
   Genes: (WP_027240128.1 and WP_027240130.1) or (WP_027240726.1 and WP_027241173.1 and WP_051361094.1) or (WP_027241721.1 and WP_027241722.1 and WP_027241723.1 and WP_027241724.1)

101. L-arginine transport out via proton antiport (cytoplasm to periplasm)
   L-Arginine [cytosol] + H+ [periplasm] -> H+ [cytosol] + L-Arginine [periplasm]
   Genes: WP_027240865.1

102. Arsenate reversible transport via symport (periplasm)
   H+ [periplasm] + Arsenate [periplasm] <-> Arsenate [cytosol] + H+ [cytosol]

103. Arsenate transporter via sodium antiport (periplasm)
   Arsenate [cytosol] + Sodium [periplasm] -> Sodium [cytosol] + Arsenate [periplasm]
   Genes: WP_027238400.1

104. L-cysteine export via ABC system (cytoplasm to periplasm), EC 3.6.3.21
   ATP [cytosol] + L-Cysteine [cytosol] + H2O [cytosol] -> ADP [cytosol] + H+ [cytosol] + Phosphate [cytosol] + L-Cysteine [periplasm]
   Genes: WP_027239481.1 and WP_036784571.1

105. L-cysteine uptake via ABC system (periplasm), EC 3.6.3.21
   ATP [cytosol] + H2O [cytosol] + L-Cysteine [periplasm] -> ADP [cytosol] + L-Cysteine [cytosol] + H+ [cytosol] + Phosphate [cytosol]
   Genes: WP_027240127.1 and WP_027240128.1 and WP_027240770.1

106. L-cysteine export via facilitated transport
   L-Cysteine [cytosol] -> L-Cysteine [periplasm]
   Genes: WP_027241697.1

107. D-arabinose transport via proton symport (periplasm)
   H+ [periplasm] + D Arabinose [periplasm] -> H+ [cytosol] + D Arabinose [cytosol]
   Genes: WP_027240179.1

108. D-arabinose transport via proton antiport (periplasm)
   H+ [periplasm] + D Arabinose [cytosol] -> H+ [cytosol] + D Arabinose [periplasm]
   Genes: WP_027240644.1 or WP_027241248.1 or WP_027242303.1

109. Glutathione export via ABC system (cytoplasm to periplasm)
   ATP [cytosol] + Reduced glutathione [cytosol] + H2O [cytosol] -> ADP [cytosol] + H+ [cytosol] + Phosphate [cytosol] + Reduced glutathione [periplasm]
   Genes: WP_027239481.1 and WP_036784571.1

110. Reduced glutathione via ABC system (periplasm)
   ATP [cytosol] + H2O [cytosol] + Reduced glutathione [periplasm] -> ADP [cytosol] + Reduced glutathione [cytosol] + H+ [cytosol] + Phosphate [cytosol]
   Genes: WP_027239037.1 and WP_027239722.1 and WP_027242329.1 and WP_027242332.1

111. Indole transport via proton symport, irreversible (periplasm)
   H+ [cytosol] + Indole [cytosol] -> H+ [periplasm] + Indole [periplasm]
   Genes: WP_027240035.1 or WP_027241565.1 or (WP_027240034.1 and WP_084300892.1)

112. Indole transport via proton symport, reversible (periplasm)
   H+ [periplasm] + Indole [periplasm] <-> H+ [cytosol] + Indole [cytosol]

113. Lactose transport via proton aniport (periplasm)
   Lactose [cytosol] + H+ [periplasm] -> H+ [cytosol] + Lactose [periplasm]
   Genes: WP_027240644.1 or WP_027241248.1

114. Lactose transport via proton symport (periplasm)
   H+ [periplasm] + Lactose [periplasm] <-> H+ [cytosol] + Lactose [cytosol]

115. L-lysine transport via ABC system (periplasm), EC 3.6.3.21
   ATP [cytosol] + H2O [cytosol] + L-Lysine [periplasm] -> ADP [cytosol] + H+ [cytosol] + L-Lysine [cytosol] + Phosphate [cytosol]
   Genes: (WP_027240128.1 and WP_027240130.1) or (WP_027240726.1 and WP_027241173.1 and WP_051361094.1)

116. L-lysine transport out via proton antiport (cytoplasm to periplasm)
   L-Lysine [cytosol] + H+ [periplasm] -> H+ [cytosol] + L-Lysine [periplasm]
   Genes: WP_027240865.1 or WP_027242492.1

117. Melibiose transport in via symport (periplasm)
   H+ [periplasm] + Melibiose [periplasm] -> H+ [cytosol] + Melibiose [cytosol]

118. Melibiose transport in via antiport (periplasm)
   Melibiose [cytosol] + H+ [periplasm] -> H+ [cytosol] + Melibiose [periplasm]
   Genes: WP_027240644.1 or WP_027241248.1

119. Spermidine transport via ABC system (periplasm), EC 3.6.3.31
   ATP [cytosol] + H2O [cytosol] + Spermidine [periplasm] -> ADP [cytosol] + H+ [cytosol] + Phosphate [cytosol] + Spermidine [cytosol]
   Genes: (WP_027238373.1 and WP_027239877.1 and WP_027239878.1 and WP_036784699.1) or (WP_027238373.1 and WP_027239877.1 and WP_027239878.1 and WP_084300651.1) or (WP_027238373.1 and WP_027239877.1 and WP_036784699.1 and WP_036785518.1)

120. Spermidine transport out via proton antiport (periplasm)
   Spermidine [cytosol] + H+ [periplasm] -> H+ [cytosol] + Spermidine [periplasm]
   Genes: WP_027240214.1

Genes: WP_027239967.1, WP_036784445.1, WP_027239596.1, WP_027239597.1, WP_027239598.1, WP_027239599.1, WP_027239600.1, WP_027242332.1, WP_027240179.1, WP_027240644.1, WP_027241248.1, WP_027240128.1, WP_027240130.1, WP_027240726.1, WP_027241173.1, WP_051361094.1, WP_027241721.1, WP_027241722.1, WP_027241723.1, WP_027241724.1, WP_027240865.1, WP_027238400.1, WP_027242390.1, WP_027240359.1, WP_027239481.1, WP_036784571.1, WP_027240127.1, WP_027240770.1, WP_027241697.1, WP_027242303.1, WP_027239286.1, WP_027241804.1, WP_027242371.1, WP_027239602.1, WP_027239603.1, WP_027239604.1, WP_027239605.1, WP_027239615.1, WP_027239616.1, WP_027239617.1, WP_027239618.1, WP_027239037.1, WP_027239722.1, WP_027242329.1, WP_027238392.1, WP_027238513.1, WP_027238747.1, WP_027239183.1, WP_036784113.1, WP_027239185.1, WP_027241922.1, WP_027242419.1, WP_027239184.1, WP_027239186.1, WP_027239188.1, WP_027240035.1, WP_027241565.1, WP_027240034.1, WP_084300892.1, WP_027240914.1, WP_027242141.1, WP_027241920.1, WP_027242492.1, WP_027241295.1, WP_027241847.1, WP_027239448.1, WP_027240032.1, WP_027242426.1, WP_027242023.1, WP_027238372.1, WP_027242024.1, WP_027242027.1, WP_027242028.1, WP_027242026.1, WP_027238373.1, WP_027239877.1, WP_027239878.1, WP_036784699.1, WP_084300651.1, WP_036785518.1, WP_027242029.1, WP_027240214.1, WP_027241536.1